Vesicle trafficking > endocytic trafficking > ubiquitylated cargo adaptation > cargo deubiquitination > deubiquitinase recruiting protein (BRO1)
Beta vulgaris subsp. vulgaris, MapMan bin assignment (MapMan store resource 534)

Identifier: 22.3.2.2.2
Parent bin: Vesicle trafficking > endocytic trafficking > ubiquitylated cargo adaptation > cargo deubiquitination

Genes assigned to this bin (2):
- bv4_079130_wmon
- bv6_142900_zfwi
